L-serine biosynthesis in Cercospora berteroae

Class: Amino-acid biosynthesis. Proteins placed by automatic annotation (unreviewed entries).

Sub-pathway: L-serine from 3-phospho-D-glycerate
Step 1 of 3: phosphoglycerate dehydrogenase (EC 1.1.1.95). Genes: CBER1_02702 (A0A2S6CJX6)
  (2R)-3-phosphoglycerate + NAD(+) = 3-phosphooxypyruvate + NADH + H(+) [RHEA:12641]
Step 1 of 3: phosphoglycerate dehydrogenase (EC 1.1.1.95); 2-oxoglutarate reductase (EC 1.1.1.399). Genes: CBER1_11192 (A0A2S6BZ66)
  (2R)-3-phosphoglycerate + NAD(+) = 3-phosphooxypyruvate + NADH + H(+) [RHEA:12641]
  (R)-2-hydroxyglutarate + NAD(+) = 2-oxoglutarate + NADH + H(+) [RHEA:49612]
Step 2 of 3: phosphoserine transaminase (EC 2.6.1.52). Genes: CBER1_00556 (A0A2S6CB86)
  O-phospho-L-serine + 2-oxoglutarate = 3-phosphooxypyruvate + L-glutamate [RHEA:14329]
  4-(phosphooxy)-L-threonine + 2-oxoglutarate = (R)-3-hydroxy-2-oxo-4-phosphooxybutanoate + L-glutamate [RHEA:16573]

Not placed at a step:
Other members. Genes: CBER1_03600 (A0A2S6C8A9)
